Glycosylphosphatidylinositol-anchor biosynthesis in Streptomyces noursei

Class: Glycolipid biosynthesis. Proteins placed by automatic annotation (unreviewed entries).

Other members. Genes: AOB60_35075 (A0A2N8PDP1), AOB60_13540 (A0A2N8PKU2)
